[NiFe] hydrogenase maturation in Ruminiclostridium cellobioparum subsp. termitidis CT1112

Class: Protein modification. Proteins placed by automatic annotation (unreviewed entries).

Member. Genes: CTER_1068 (S0FV00)
  C-terminal L-cysteinyl-[HypE protein] + carbamoyl phosphate + ATP + H2O = C-terminal S-carboxamide-L-cysteinyl-[HypE protein] + AMP + phosphate + diphosphate + H(+) [RHEA:55636]
